Sphingolipid metabolism in Komagataella phaffii GS115

Class: Lipid metabolism. Proteins placed by automatic annotation (unreviewed entries).

Member: 3-dehydrosphinganine reductase (EC 1.1.1.102). Genes: PAS_chr1-4_0149 (C4QXK6)
  sphinganine + NADP(+) = 3-oxosphinganine + NADPH + H(+) [RHEA:22640]
